S-adenosyl-L-methionine biosynthesis in Streptomyces armeniacus

Class: Amino-acid biosynthesis. Proteins placed by automatic annotation (unreviewed entries).

Sub-pathway: S-adenosyl-L-methionine from L-methionine
Step 1 of 1: methionine adenosyltransferase (EC 2.5.1.6). Genes: metK (DVA86_06840, A0A345XL92)
  L-methionine + ATP + H2O = S-adenosyl-L-methionine + phosphate + diphosphate [RHEA:21080]
